Carnitine metabolism in Litoreibacter ponti

Class: Amine and polyamine metabolism. Proteins placed by automatic annotation (unreviewed entries).

Member: carnitine 3-dehydrogenase (EC 1.1.1.108). Genes: C8N43_1432 (A0A2T6BL20)
  carnitine + NAD(+) = 3-dehydrocarnitine + NADH + H(+) [RHEA:19265]
